Fatty acid biosynthesis in Oikopleura dioica

Class: Lipid metabolism. Proteins placed by automatic annotation (unreviewed entries).

Member: very-long-chain (3R)-3-hydroxyacyl-CoA dehydratase (EC 4.2.1.134). Genes: GSOID_T00017684001 (E4X346), GSOID_T00005433001 (E4XVA7)
  a very-long-chain (3R)-3-hydroxyacyl-CoA = a very-long-chain (2E)-enoyl-CoA + H2O [RHEA:45812]
  (3R)-hydroxyhexadecanoyl-CoA = (2E)-hexadecenoyl-CoA + H2O [RHEA:39159]
